Clusters of the STRING functional association network
Organism: Glycine max

Protein sumoylation, and Ulp1 protease family, C-terminal catalytic domain: LOC100790059, A0A0R0H491, A0A0R0IU09, A0A0R0J9K2, A0A0R0JI74, LOC121174048, C6T142_SOYBN, C6T174_SOYBN, I1J996_SOYBN, I1JXG7_SOYBN, I1K6N8_SOYBN, I1KC72_SOYBN, I1KP66_SOYBN, I1KS93_SOYBN, I1KZ61_SOYBN, I1L0Z6_SOYBN, I1LHB7_SOYBN, I1LP26_SOYBN, GMSIZ1B, I1LVC3_SOYBN, I1M0W3_SOYBN, I1N263_SOYBN, I1NCL7_SOYBN, K7K595_SOYBN, K7KQE7_SOYBN, K7LL14_SOYBN, K7LMM1_SOYBN, K7LVF4_SOYBN, K7M382_SOYBN, K7MBE6_SOYBN, K7MRZ4_SOYBN
Protein sumoylation, and SUMO is proteolytically processed: LOC100790059, A0A0R0J9K2, A0A0R0JI74, C6T142_SOYBN, C6T174_SOYBN, I1J996_SOYBN, I1JXG7_SOYBN, I1K6N8_SOYBN, I1KC72_SOYBN, I1KP66_SOYBN, I1KS93_SOYBN, I1KZ61_SOYBN, I1LHB7_SOYBN, I1LP26_SOYBN, GMSIZ1B, I1LVC3_SOYBN, I1M0W3_SOYBN, I1N263_SOYBN, I1NCL7_SOYBN, K7K595_SOYBN, K7KQE7_SOYBN, K7LL14_SOYBN, K7LMM1_SOYBN, K7LVF4_SOYBN, K7M382_SOYBN, K7MBE6_SOYBN
Protein sumoylation: A0A0R0J9K2, C6T142_SOYBN, C6T174_SOYBN, I1J996_SOYBN, I1K6N8_SOYBN, I1KP66_SOYBN, I1KS93_SOYBN, I1KZ61_SOYBN, I1LHB7_SOYBN, I1LP26_SOYBN, GMSIZ1B, I1LVC3_SOYBN, I1M0W3_SOYBN, I1N263_SOYBN, I1NCL7_SOYBN, K7K595_SOYBN, K7KQE7_SOYBN, K7LMM1_SOYBN, K7LVF4_SOYBN, K7M382_SOYBN
Protein sumoylation: C6T142_SOYBN, C6T174_SOYBN, I1J996_SOYBN, I1K6N8_SOYBN, I1KP66_SOYBN, I1KS93_SOYBN, I1LHB7_SOYBN, I1LVC3_SOYBN, I1M0W3_SOYBN, I1N263_SOYBN, K7K595_SOYBN, K7KQE7_SOYBN, K7LMM1_SOYBN, K7M382_SOYBN
SUMO activating enzyme complex, and SUMO conjugating enzyme activity: C6T174_SOYBN, I1J996_SOYBN, I1K6N8_SOYBN, I1KP66_SOYBN, I1KS93_SOYBN, I1LVC3_SOYBN, I1M0W3_SOYBN, I1N263_SOYBN
DNA topoisomerase I, DNA binding, eukaryotic-type, and Tyrosyl-DNA phosphodiesterase: A0A0R0FJ54, I1JUA1_SOYBN, I1L5G9_SOYBN, K7KTG1_SOYBN, K7LSE9_SOYBN, K7N1U8_SOYBN
DNA gyrase C-terminal domain, beta-propeller, and DNA gyrase, subunit B: A0A0R0J459, A0A0R0JY26, LOC100791541, I1LVX3_SOYBN, I1N8R8_SOYBN
Mixed, incl. Ribonuclease HII, and Ribonuclease H2 subunit B: A0A0R0GAY5, A0A0R0GK31, LOC106799545, A0A0R0J8M8, I1JGT0_SOYBN, I1K961_SOYBN, I1LF08_SOYBN, I1NFE4_SOYBN, K7K4Q2_SOYBN, K7KIS2_SOYBN, K7N0U5_SOYBN
Ribonuclease HII, and Ribonuclease H2 subunit B: A0A0R0J8M8, I1JGT0_SOYBN, I1K961_SOYBN, I1LF08_SOYBN, I1NFE4_SOYBN, K7KIS2_SOYBN
Mixed, incl. Mitochondrial DNA replication, and Whirly transcription factor: A0A0R0EHU8, LOC100810891, LOC100817863, A0A0R0FRP0, LOC100810482, A0A0R0I0B6, A0A0R0INN0, A0A0R0K9R8, A0A0R0KIX0, LOC100789800, I1J5L3_SOYBN, I1JBN8_SOYBN, I1JF51_SOYBN, I1JT49_SOYBN, I1K195_SOYBN, I1K7L1_SOYBN, I1KXQ8_SOYBN, I1LB73_SOYBN, I1LV81_SOYBN, GLYMA_U030800, I1MDX9_SOYBN, I1N183_SOYBN, I1N870_SOYBN, K7K5Z6_SOYBN, K7L2P5_SOYBN, K7L7D0_SOYBN, K7MHG6_SOYBN, K7N5B5_SOYBN
Whirly transcription factor, and Mitochondrial DNA replication: A0A0R0EHU8, LOC100817863, A0A0R0FRP0, A0A0R0K9R8, A0A0R0KIX0, LOC100789800, I1J5L3_SOYBN, I1JBN8_SOYBN, I1JT49_SOYBN, I1K195_SOYBN, I1K7L1_SOYBN, I1KXQ8_SOYBN, I1LB73_SOYBN, GLYMA_U030800, I1N183_SOYBN, K7K5Z6_SOYBN, K7L2P5_SOYBN, K7N5B5_SOYBN
Whirly transcription factor, and Mitochondrial DNA replication: A0A0R0FRP0, A0A0R0KIX0, LOC100789800, I1J5L3_SOYBN, I1JBN8_SOYBN, I1JT49_SOYBN, I1K7L1_SOYBN, I1KXQ8_SOYBN, I1LB73_SOYBN, GLYMA_U030800, I1N183_SOYBN, K7L2P5_SOYBN, K7N5B5_SOYBN
Mitochondrial DNA replication, and recA bacterial DNA recombination protein: A0A0R0FRP0, A0A0R0KIX0, LOC100789800, I1KXQ8_SOYBN, I1LB73_SOYBN
Protein RCC2, and Single-strand binding protein family: I1JT49_SOYBN, I1K7L1_SOYBN, GLYMA_U030800, K7L2P5_SOYBN, K7N5B5_SOYBN
tRNA C5-cytosine methylation, and HNH endonuclease 5: LOC100810482, A0A0R0INN0, I1LV81_SOYBN, I1MDX9_SOYBN, I1N870_SOYBN, K7L7D0_SOYBN
Spindle elongation, and Microtubule-associated protein, MAP65/Ase1/PRC1: A0A0R0F6H8, A0A0R0FG14, A0A0R0FII7, A0A0R0FTR2, A0A0R0GI38, A0A0R0HB65, LOC100788096, LOC100777734, A0A0R0I111, A0A0R0I7D7, A0A0R0ICV3, A0A0R0J8H6, A0A0R0KEP5, LOC100806071, I1JQ39_SOYBN, I1JSJ1_SOYBN, I1JTL7_SOYBN, I1JV66_SOYBN, I1K818_SOYBN, I1KG69_SOYBN, I1KIR3_SOYBN, I1L0Z5_SOYBN, I1L4I0_SOYBN, I1L6U3_SOYBN, I1L7A6_SOYBN, I1LPX4_SOYBN, I1LYA3_SOYBN, I1LYW3_SOYBN, I1M4Q5_SOYBN, I1M5K9_SOYBN, I1M8P9_SOYBN, I1MCP5_SOYBN, I1MRJ3_SOYBN, I1NAP9_SOYBN, I1NCV9_SOYBN, I1NIC2_SOYBN, K7KP30_SOYBN, K7KSD4_SOYBN, K7KU73_SOYBN, K7KU77_SOYBN, K7L7U2_SOYBN, K7LA84_SOYBN, K7LE39_SOYBN, GLYMA_U033900, K7LQX8_SOYBN, K7M4F5_SOYBN, GLYMA_U029300, K7M9J6_SOYBN, K7MFI2_SOYBN, K7MM29_SOYBN, K7MNJ7_SOYBN, K7MNM7_SOYBN, K7MW95_SOYBN
Spindle elongation, and Microtubule-associated protein, MAP65/Ase1/PRC1: A0A0R0F6H8, A0A0R0FG14, A0A0R0FII7, A0A0R0FTR2, A0A0R0GI38, A0A0R0HB65, LOC100788096, LOC100777734, A0A0R0I111, A0A0R0ICV3, A0A0R0KEP5, LOC100806071, I1JQ39_SOYBN, I1JSJ1_SOYBN, I1JTL7_SOYBN, I1JV66_SOYBN, I1K818_SOYBN, I1KG69_SOYBN, I1KIR3_SOYBN, I1L0Z5_SOYBN, I1L4I0_SOYBN, I1L6U3_SOYBN, I1L7A6_SOYBN, I1LPX4_SOYBN, I1LYA3_SOYBN, I1LYW3_SOYBN, I1M4Q5_SOYBN, I1M5K9_SOYBN, I1M8P9_SOYBN, I1MCP5_SOYBN, I1MRJ3_SOYBN, I1NAP9_SOYBN, I1NCV9_SOYBN, I1NIC2_SOYBN, K7KP30_SOYBN, K7KSD4_SOYBN, K7KU73_SOYBN, K7KU77_SOYBN, K7L7U2_SOYBN, K7LE39_SOYBN, GLYMA_U033900, K7LQX8_SOYBN, K7M4F5_SOYBN, K7M9J6_SOYBN, K7MFI2_SOYBN, K7MM29_SOYBN, K7MNM7_SOYBN, K7MW95_SOYBN
Spindle elongation, and Microtubule-associated protein, MAP65/Ase1/PRC1: A0A0R0F6H8, A0A0R0FG14, A0A0R0FTR2, A0A0R0GI38, A0A0R0HB65, LOC100788096, LOC100777734, A0A0R0I111, A0A0R0ICV3, A0A0R0KEP5, I1JQ39_SOYBN, I1JSJ1_SOYBN, I1JTL7_SOYBN, I1JV66_SOYBN, I1K818_SOYBN, I1KG69_SOYBN, I1KIR3_SOYBN, I1L0Z5_SOYBN, I1L6U3_SOYBN, I1L7A6_SOYBN, I1LPX4_SOYBN, I1LYA3_SOYBN, I1LYW3_SOYBN, I1M5K9_SOYBN, I1M8P9_SOYBN, I1MCP5_SOYBN, I1MRJ3_SOYBN, I1NAP9_SOYBN, I1NCV9_SOYBN, I1NIC2_SOYBN, K7KP30_SOYBN, K7KSD4_SOYBN, K7KU77_SOYBN, K7L7U2_SOYBN, K7LE39_SOYBN, GLYMA_U033900, K7LQX8_SOYBN, K7M4F5_SOYBN, K7M9J6_SOYBN, K7MFI2_SOYBN, K7MM29_SOYBN, K7MNM7_SOYBN, K7MW95_SOYBN
Spindle elongation, and Microtubule-associated protein, MAP65/Ase1/PRC1: A0A0R0F6H8, A0A0R0FG14, A0A0R0GI38, LOC100788096, LOC100777734, A0A0R0I111, A0A0R0ICV3, A0A0R0KEP5, I1JQ39_SOYBN, I1JSJ1_SOYBN, I1JTL7_SOYBN, I1JV66_SOYBN, I1K818_SOYBN, I1KG69_SOYBN, I1L0Z5_SOYBN, I1L6U3_SOYBN, I1L7A6_SOYBN, I1LPX4_SOYBN, I1LYA3_SOYBN, I1LYW3_SOYBN, I1M5K9_SOYBN, I1M8P9_SOYBN, I1MCP5_SOYBN, I1MRJ3_SOYBN, I1NAP9_SOYBN, I1NCV9_SOYBN, I1NIC2_SOYBN, K7KP30_SOYBN, K7KU77_SOYBN, K7L7U2_SOYBN, K7LE39_SOYBN, GLYMA_U033900, K7LQX8_SOYBN, K7M4F5_SOYBN, K7M9J6_SOYBN, K7MFI2_SOYBN, K7MNM7_SOYBN, K7MW95_SOYBN
Spindle elongation, and Microtubule-associated protein, MAP65/Ase1/PRC1: A0A0R0FG14, LOC100788096, A0A0R0ICV3, A0A0R0KEP5, I1JQ39_SOYBN, I1JV66_SOYBN, I1KG69_SOYBN, I1L6U3_SOYBN, I1L7A6_SOYBN, I1LYA3_SOYBN, I1LYW3_SOYBN, I1M5K9_SOYBN, I1M8P9_SOYBN, I1NIC2_SOYBN, K7L7U2_SOYBN, K7LE39_SOYBN, K7LQX8_SOYBN, K7M4F5_SOYBN, K7MFI2_SOYBN, K7MNM7_SOYBN, K7MW95_SOYBN
Spindle elongation, and Microtubule depolymerization: A0A0R0FG14, A0A0R0ICV3, A0A0R0KEP5, I1JV66_SOYBN, I1L6U3_SOYBN, I1L7A6_SOYBN, I1LYA3_SOYBN, I1M5K9_SOYBN, K7L7U2_SOYBN, K7LQX8_SOYBN, K7M4F5_SOYBN, K7MNM7_SOYBN, K7MW95_SOYBN
Spindle elongation, and Microtubule depolymerization: A0A0R0FG14, A0A0R0KEP5, I1L6U3_SOYBN, I1L7A6_SOYBN, K7L7U2_SOYBN, K7LQX8_SOYBN, K7MNM7_SOYBN, K7MW95_SOYBN
Mixed, incl. Kinesin-like protein KIF11-like, kinesin motor domain, and Microtubule-associated protein, MAP65/Ase1/PRC1: LOC100788096, I1JQ39_SOYBN, I1KG69_SOYBN, I1LYW3_SOYBN, I1M8P9_SOYBN, I1NIC2_SOYBN, K7LE39_SOYBN, K7MFI2_SOYBN
Mixed, incl. Spindle elongation, and Metaxylem development: A0A0R0F6H8, A0A0R0GI38, LOC100777734, A0A0R0I111, I1JSJ1_SOYBN, I1JTL7_SOYBN, I1K818_SOYBN, I1L0Z5_SOYBN, I1LPX4_SOYBN, I1MCP5_SOYBN, I1MRJ3_SOYBN, I1NAP9_SOYBN, I1NCV9_SOYBN, K7KP30_SOYBN, K7KU77_SOYBN, GLYMA_U033900, K7M9J6_SOYBN
Metaxylem development, and Spindle elongation: A0A0R0F6H8, A0A0R0GI38, I1JTL7_SOYBN, I1LPX4_SOYBN, I1MRJ3_SOYBN
Mixed, incl. Kinesin-like protein KIF11-like, kinesin motor domain, and Metaxylem development: LOC100777734, I1JSJ1_SOYBN, I1K818_SOYBN, I1L0Z5_SOYBN, I1NAP9_SOYBN, I1NCV9_SOYBN, K7KP30_SOYBN, K7M9J6_SOYBN
Mixed, incl. Kinesin-like protein KIF11-like, kinesin motor domain, and Domain of unknown function (DUF3490): A0A0R0FTR2, A0A0R0HB65, I1KIR3_SOYBN, K7KSD4_SOYBN, K7MM29_SOYBN
Mixed, incl. Kinesin-like protein KIF11-like, kinesin motor domain, and Domain of unknown function (DUF3490): A0A0R0FII7, LOC100806071, I1L4I0_SOYBN, I1M4Q5_SOYBN, K7KU73_SOYBN
Mixed, incl. NMS complex, and Meiotic spindle checkpoint signaling: A0A0R0FIT7, A0A0R0H5D0, A0A0R0JSF3, LOC100776032, LOC100804876, A0A0R0KCI9, A0A368ULP3, I1J7S3_SOYBN, I1JXC0_SOYBN, I1K4A6_SOYBN, I1KCB2_SOYBN, I1KNR7_SOYBN, I1L8M5_SOYBN, I1LW41_SOYBN, I1MAL7_SOYBN, I1MDQ7_SOYBN, K7KCJ7_SOYBN, K7KUG3_SOYBN, K7KZ34_SOYBN, GMPHR16, K7M631_SOYBN, GMBZIP37
Mixed, incl. NMS complex, and SKA1 microtubule binding domain: A0A0R0FIT7, A0A0R0JSF3, LOC100776032, LOC100804876, A0A0R0KCI9, A0A368ULP3, I1J7S3_SOYBN, I1JXC0_SOYBN, I1K4A6_SOYBN, I1KCB2_SOYBN, I1L8M5_SOYBN, I1MDQ7_SOYBN, K7KCJ7_SOYBN, K7KUG3_SOYBN, K7KZ34_SOYBN, GMBZIP37
NMS complex, and Positive regulation of transcription from RNA polymerase II promoter involved in unfolded protein response: A0A0R0JSF3, LOC100804876, I1K4A6_SOYBN, I1MDQ7_SOYBN, K7KZ34_SOYBN, GMBZIP37
SKA1 microtubule binding domain, and Pachytene checkpoint protein 2-like: A0A368ULP3, I1J7S3_SOYBN, I1JXC0_SOYBN, I1KCB2_SOYBN, K7KCJ7_SOYBN, K7KUG3_SOYBN
Mitotic metaphase plate congression, and Meiotic spindle checkpoint signaling: A0A0R0H5D0, I1KNR7_SOYBN, I1LW41_SOYBN, I1MAL7_SOYBN, GMPHR16, K7M631_SOYBN
Kinesin complex: A0A0R0F1M3, A0A0R0FP22, A0A0R0GDL9, A0A0R0HAG1, A0A0R0I065, LOC100817614, LOC100817066, A0A0R0KJB3, I1JA00_SOYBN, I1JJG1_SOYBN, I1JSK4_SOYBN, I1K189_SOYBN, I1K3Q0_SOYBN, I1K734_SOYBN, I1KLA2_SOYBN, I1KQT2_SOYBN, I1KU27_SOYBN, I1LBH1_SOYBN, I1LC74_SOYBN, I1LIE8_SOYBN, I1LN45_SOYBN, I1LUS0_SOYBN, I1M2H1_SOYBN, I1M465_SOYBN, I1ME60_SOYBN, I1MMS6_SOYBN, I1MPL7_SOYBN, I1MUH9_SOYBN, I1MYC2_SOYBN, I1N1P2_SOYBN, I1N3F6_SOYBN, I1NI73_SOYBN, I1NIV2_SOYBN, K7K3V4_SOYBN, K7K8V3_SOYBN, K7K904_SOYBN, K7KCD6_SOYBN, K7KGP3_SOYBN, K7KGQ8_SOYBN, K7KSM0_SOYBN, K7KW84_SOYBN, K7L1G4_SOYBN, K7L2Y6_SOYBN, K7LD39_SOYBN, K7LDQ9_SOYBN, K7LGB2_SOYBN, K7LJL4_SOYBN, K7LP68_SOYBN, K7LVK9_SOYBN, K7LVV3_SOYBN, K7M4E9_SOYBN, K7MDY7_SOYBN, K7MJU4_SOYBN, K7MQM6_SOYBN, K7MYH6_SOYBN, K7MZY4_SOYBN, K7MZZ3_SOYBN, K7N584_SOYBN
Kinesin complex: A0A0R0F1M3, A0A0R0FP22, A0A0R0GDL9, A0A0R0HAG1, A0A0R0I065, LOC100817614, LOC100817066, A0A0R0KJB3, I1JA00_SOYBN, I1JJG1_SOYBN, I1K189_SOYBN, I1K3Q0_SOYBN, I1K734_SOYBN, I1KLA2_SOYBN, I1KQT2_SOYBN, I1KU27_SOYBN, I1LBH1_SOYBN, I1LC74_SOYBN, I1LIE8_SOYBN, I1LN45_SOYBN, I1M465_SOYBN, I1ME60_SOYBN, I1MMS6_SOYBN, I1MPL7_SOYBN, I1MUH9_SOYBN, I1MYC2_SOYBN, I1N1P2_SOYBN, I1N3F6_SOYBN, I1NI73_SOYBN, I1NIV2_SOYBN, K7K3V4_SOYBN, K7K8V3_SOYBN, K7KCD6_SOYBN, K7KGP3_SOYBN, K7KGQ8_SOYBN, K7KSM0_SOYBN, K7KW84_SOYBN, K7L1G4_SOYBN, K7LD39_SOYBN, K7LDQ9_SOYBN, K7LGB2_SOYBN, K7LJL4_SOYBN, K7LP68_SOYBN, K7LVK9_SOYBN, K7LVV3_SOYBN, K7M4E9_SOYBN, K7MDY7_SOYBN, K7MJU4_SOYBN, K7MQM6_SOYBN, K7MYH6_SOYBN, K7MZY4_SOYBN, K7MZZ3_SOYBN, K7N584_SOYBN
Kinesin complex: A0A0R0F1M3, A0A0R0FP22, A0A0R0GDL9, LOC100817614, LOC100817066, A0A0R0KJB3, I1JA00_SOYBN, I1JJG1_SOYBN, I1K189_SOYBN, I1K3Q0_SOYBN, I1K734_SOYBN, I1KQT2_SOYBN, I1LBH1_SOYBN, I1LC74_SOYBN, I1LIE8_SOYBN, I1LN45_SOYBN, I1M465_SOYBN, I1ME60_SOYBN, I1MMS6_SOYBN, I1MPL7_SOYBN, I1MUH9_SOYBN, I1MYC2_SOYBN, I1N1P2_SOYBN, I1N3F6_SOYBN, I1NI73_SOYBN, I1NIV2_SOYBN, K7K3V4_SOYBN, K7K8V3_SOYBN, K7KGP3_SOYBN, K7KGQ8_SOYBN, K7KW84_SOYBN, K7L1G4_SOYBN, K7LD39_SOYBN, K7LDQ9_SOYBN, K7LGB2_SOYBN, K7LJL4_SOYBN, K7LVK9_SOYBN, K7LVV3_SOYBN, K7M4E9_SOYBN, K7MDY7_SOYBN, K7MQM6_SOYBN, K7MYH6_SOYBN, K7MZZ3_SOYBN, K7N584_SOYBN
Kinesin complex: A0A0R0F1M3, A0A0R0FP22, LOC100817614, LOC100817066, I1JA00_SOYBN, I1JJG1_SOYBN, I1K189_SOYBN, I1K3Q0_SOYBN, I1K734_SOYBN, I1KQT2_SOYBN, I1LBH1_SOYBN, I1LC74_SOYBN, I1LIE8_SOYBN, I1LN45_SOYBN, I1MMS6_SOYBN, I1MPL7_SOYBN, I1MUH9_SOYBN, I1MYC2_SOYBN, I1N1P2_SOYBN, I1N3F6_SOYBN, I1NI73_SOYBN, I1NIV2_SOYBN, K7K8V3_SOYBN, K7KGQ8_SOYBN, K7KW84_SOYBN, K7L1G4_SOYBN, K7LD39_SOYBN, K7LDQ9_SOYBN, K7LGB2_SOYBN, K7LJL4_SOYBN, K7LVK9_SOYBN, K7LVV3_SOYBN, K7M4E9_SOYBN, K7MDY7_SOYBN, K7MQM6_SOYBN, K7MYH6_SOYBN, K7MZZ3_SOYBN, K7N584_SOYBN
Cytosolic large ribosomal subunit: A0A0R0GV71, LOC100809899, A0A0R0J4J3, A0A0R0KPK5, C6SVL1_SOYBN, C6SVR2_SOYBN, C6SW44_SOYBN, C6SX50_SOYBN, C6SXD2_SOYBN, C6T3K3_SOYBN, C6T4R9_SOYBN, C6T5E0_SOYBN, C6T670_SOYBN, C6TMU7_SOYBN, I1JS37_SOYBN, I1K2S3_SOYBN, I1KD50_SOYBN, I1KXU2_SOYBN, I1LN92_SOYBN, I1LZ03_SOYBN, I1LZ47_SOYBN, I1MMI6_SOYBN, RPL2, I1MRP4_SOYBN, I1N4X6_SOYBN, I1N527_SOYBN, I1N6R2_SOYBN, K7KKG8_SOYBN, K7KTF3_SOYBN, K7MSB5_SOYBN
Kinesin complex: A0A0R0F1M3, LOC100817614, LOC100817066, I1JA00_SOYBN, I1JJG1_SOYBN, I1K189_SOYBN, I1K3Q0_SOYBN, I1K734_SOYBN, I1LBH1_SOYBN, I1LC74_SOYBN, I1LIE8_SOYBN, I1LN45_SOYBN, I1MMS6_SOYBN, I1MPL7_SOYBN, I1MUH9_SOYBN, I1MYC2_SOYBN, I1N1P2_SOYBN, I1N3F6_SOYBN, I1NI73_SOYBN, I1NIV2_SOYBN, K7KGQ8_SOYBN, K7KW84_SOYBN, K7L1G4_SOYBN, K7LDQ9_SOYBN, K7LJL4_SOYBN, K7LVK9_SOYBN, K7M4E9_SOYBN, K7MDY7_SOYBN, K7MQM6_SOYBN, K7MYH6_SOYBN, K7N584_SOYBN
Kinesin complex: A0A0R0F1M3, LOC100817066, I1JA00_SOYBN, I1JJG1_SOYBN, I1K189_SOYBN, I1LC74_SOYBN, I1LIE8_SOYBN, I1LN45_SOYBN, I1MMS6_SOYBN, I1MPL7_SOYBN, I1MUH9_SOYBN, I1MYC2_SOYBN, I1N1P2_SOYBN, I1N3F6_SOYBN, I1NI73_SOYBN, K7KW84_SOYBN, K7L1G4_SOYBN, K7LDQ9_SOYBN, K7LJL4_SOYBN, K7LVK9_SOYBN, K7M4E9_SOYBN, K7MQM6_SOYBN, K7N584_SOYBN
